Cell cycle organisation > organelle division > plastid division > FtsZ ring placement > assembly regulator (PARC6)
Durio zibethinus, MapMan bin assignment (PLAZA 5.0)

Identifier: 13.6.1.2.6
Parent bin: Cell cycle organisation > organelle division > plastid division > FtsZ ring placement

Genes assigned to this bin (1):
- Duzib128G1857
